Type IVB secretion/DNA transfer system in Spartinivicinus ruber S2-4-1H

Genome GCF_011009015.1 (Gammaproteobacteria); 1 of 7 orthologous groups present.

- DotG, Type IVB secretion/DNA transfer system protein DotG/IcmE, contains pentapeptide repeats (COG1357): G4Y78_RS04605 (WP_163831914.1, 112 aa), G4Y78_RS06630 (WP_163832283.1, 270 aa), G4Y78_RS09810 (WP_163832848.1, 327 aa), G4Y78_RS23485 (WP_163835318.1, 216 aa)
Not found in this genome: DotC (COG6034), DotD (COG6035), DotE (COG6036), DotF (COG6037), DotH (COG6038), DotN (COG6039)
